UMP biosynthesis via de novo pathway in Fistulifera solaris

Class: Pyrimidine metabolism. Proteins placed by automatic annotation (unreviewed entries).

Sub-pathway: (S)-dihydroorotate from bicarbonate
Step 2 of 3: aspartate carbamoyltransferase (EC 2.1.3.2). Genes: FisN_5Lh095 (A0A1Z5JIZ1), FisN_5Hh095 (A0A1Z5JTV3)
  carbamoyl phosphate + L-aspartate = N-carbamoyl-L-aspartate + phosphate + H(+) [RHEA:20013]

Sub-pathway: orotate from (S)-dihydroorotate (quinone route)
Step 1 of 1: dihydroorotate dehydrogenase (quinone) (EC 1.3.5.2). Genes: FisN_18Lh244 (A0A1Z5JU94), FisN_18Hh244 (A0A1Z5KJJ8)
  (S)-dihydroorotate + a quinone = orotate + a quinol [RHEA:30187]

Sub-pathway: UMP from orotate
Step 2 of 2: orotidine-5'-phosphate decarboxylase (EC 4.1.1.23). Genes: FisN_4Lh127 (A0A1Z5JZ71), FisN_4Hh127 (A0A1Z5KEC1)
  orotidine 5'-phosphate + H(+) = UMP + CO2 [RHEA:11596]

Not placed at a step:
Other members. Genes: FisN_11Lh270 (A0A1Z5J7K0), FisN_11Hh270 (A0A1Z5JL30), FisN_7Lh269 (A0A1Z5JR90), FisN_7Hh269 (A0A1Z5KS41)
